# Nuclear factor NF-kappa-B p100 subunit (Nfkb2, UniProt Q9WTK5)

Organism: Mus musculus

## Reactions it takes part in
NF-kappa-B inhibitor alpha + Nuclear factor NF-kappa-B p105 subunit + Nuclear factor NF-kappa-B p100 subunit => NF-kappa-B inhibitor alpha + Nuclear factor NF-kappa-B p105 subunit + Nuclear factor NF-kappa-B p100 subunit

## Function
NF-kappa-B is a pleiotropic transcription factor present in almost all cell types and is the endpoint of a series of signal transduction events that are initiated by a vast array of stimuli related to many biological processes such as inflammation, immunity, differentiation, cell growth, tumorigenesis and apoptosis. NF-kappa-B is a homo- or heterodimeric complex formed by the Rel-like domain-containing proteins RELA/p65, RELB, NFKB1/p105, NFKB1/p50, REL and NFKB2/p52. The dimers bind at kappa-B sites in the DNA of their target genes and the individual dimers have distinct preferences for different kappa-B sites that they can bind with distinguishable affinity and specificity. Different dimer combinations act as transcriptional activators or repressors, respectively. NF-kappa-B is controlled by various mechanisms of post-translational modification and subcellular compartmentalization as well as by interactions with other cofactors or corepressors. NF-kappa-B complexes are held in the cytoplasm in an inactive state complexed with members of the NF-kappa-B inhibitor (I-kappa-B) family. In a conventional activation pathway, I-kappa-B is phosphorylated by I-kappa-B kinases (IKKs) in response to different activators, subsequently degraded thus liberating the active NF-kappa-B complex which translocates to the nucleus. In a non-canonical activation pathway, the MAP3K14-activated CHUK/IKKA homodimer phosphorylates NFKB2/p100 associated with RelB, inducing its proteolytic processing to NFKB2/p52 and the formation of NF-kappa-B RelB-p52 complexes. The NF-kappa-B heterodimeric RelB-p52 complex is a transcriptional activator. The NF-kappa-B p52-p52 homodimer is a transcriptional repressor. NFKB2 appears to have dual functions such as cytoplasmic retention of attached NF-kappa-B proteins by p100 and generation of p52 by a cotranslational processing. The proteasome-mediated process ensures the production of both p52 and p100 and preserves their independent function. p52 binds to the kappa-B consensus sequence 5'-GGRNNYYCC-3', located in the enhancer region of genes involved in immune response and acute phase reactions. p52 and p100 are respectively the minor and major form; the processing of p100 being relatively poor. Isoform p49 is a subunit of the NF-kappa-B protein complex, which stimulates the HIV enhancer in synergy with p65 (By similarity). In concert with RELB, regulates the circadian clock by repressing the transcriptional activator activity of the CLOCK-ARNTL/BMAL1 heterodimer.